D-glucarate degradation in Paracidovorax valerianellae

Class: Carbohydrate acid metabolism. Proteins placed by automatic annotation (unreviewed entries).

Sub-pathway: 2,5-dioxopentanoate from D-glucarate
Step 2 of 2: 5-dehydro-4-deoxyglucarate dehydratase (EC 4.2.1.41). Genes: SAMN05192589_101136 (A0A1G6ICY3)
  5-dehydro-4-deoxy-D-glucarate + H(+) = 2,5-dioxopentanoate + CO2 + H2O [RHEA:24608]
